Tetrahydrofolate biosynthesis in Amycolatopsis methanolica 239

Class: Cofactor biosynthesis. Proteins placed by automatic annotation (unreviewed entries).

Sub-pathway: 2-amino-4-hydroxy-6-hydroxymethyl-7,8-dihydropteridine diphosphate from 7,8-dihydroneopterin triphosphate
Step 3 of 4: dihydroneopterin aldolase (EC 4.1.2.25). Genes: folB (AMETH_6570, A0A076N9F9)
  7,8-dihydroneopterin = 6-hydroxymethyl-7,8-dihydropterin + glycolaldehyde [RHEA:10540]
Step 4 of 4: 2-amino-4-hydroxy-6-hydroxymethyldihydropteridine diphosphokinase (EC 2.7.6.3). Genes: folK (AMETH_6569, A0A076N5T9)
  6-hydroxymethyl-7,8-dihydropterin + ATP = (7,8-dihydropterin-6-yl)methyl diphosphate + AMP + H(+) [RHEA:11412]

Sub-pathway: 7,8-dihydrofolate from 2-amino-4-hydroxy-6-hydroxymethyl-7,8-dihydropteridine diphosphate and 4-aminobenzoate
Step 1 of 2: dihydropteroate synthase (EC 2.5.1.15). Genes: folP (AMETH_4489, A0A076N0G9), folP (AMETH_6571, A0A076N1G6)
  (7,8-dihydropterin-6-yl)methyl diphosphate + 4-aminobenzoate = 7,8-dihydropteroate + diphosphate [RHEA:19949]

Not placed at a step:
Other members. Genes: folP (AMETH_2972, A0A076MQW8)
